Regulon: Glyma.01G044600 targets
Species: Glycine max
Database: PlantRegMap
Method: promoter motif matches that lie in conserved elements or pass the FunTFBS conservation filter

Targets with a functional binding site (FunTFBS) (21):
Glyma.01G140000, Glyma.01G203000, Glyma.02G133600, Glyma.02G276500, Glyma.02G276600, Glyma.03G034000, Glyma.04G081100, Glyma.04G235700, Glyma.05G155300, Glyma.07G174400, Glyma.08G113500, Glyma.08G153900, Glyma.11G011500, Glyma.11G089400, Glyma.13G103500, Glyma.14G010000, Glyma.16G158600, Glyma.17G102400, Glyma.17G106400, Glyma.19G072900, Glyma.19G121300

Targets with a motif in a conserved element (71):
Glyma.19G098200, Glyma.13G112200, Glyma.07G032000, Glyma.10G112700, Glyma.15G091600, Glyma.04G214000, Glyma.07G045700, Glyma.15G265200, Glyma.07G023400, Glyma.17G163300, Glyma.19G063900, Glyma.09G229500, Glyma.08G210700, Glyma.14G096300, Glyma.15G247700, Glyma.12G006800, Glyma.06G056800, Glyma.17G117800, Glyma.19G008100, Glyma.01G213900, Glyma.08G061000, Glyma.15G258500, Glyma.11G045100, Glyma.17G047500, Glyma.15G146800,
Glyma.14G170400, Glyma.11G232600, Glyma.01G018000, Glyma.04G095000, Glyma.18G075600, Glyma.14G060500, Glyma.05G242900, Glyma.11G120200, Glyma.15G247800, Glyma.10G175600, Glyma.01G075700, Glyma.18G151900, Glyma.01G090400, Glyma.17G163400, Glyma.11G045900, Glyma.06G065300, Glyma.11G017400, Glyma.13G260100, Glyma.09G142300, Glyma.05G046000, Glyma.11G235100, Glyma.02G056200, Glyma.09G182900, Glyma.20G214900, Glyma.08G168700,
Glyma.08G050300, Glyma.12G161600, Glyma.05G007700, Glyma.04G022800, Glyma.17G157600, Glyma.17G094600, Glyma.01G207800, Glyma.13G093700, Glyma.19G224100, Glyma.11G068800, Glyma.12G088800, Glyma.07G159400, Glyma.01G225600, Glyma.10G286000, Glyma.09G205000, Glyma.16G132300, Glyma.16G029200, Glyma.17G164000, Glyma.08G006700, Glyma.12G004600, Glyma.12G012300
